Glycosylphosphatidylinositol-anchor biosynthesis in Nonomuraea pusilla

Class: Glycolipid biosynthesis. Proteins placed by automatic annotation (unreviewed entries).

Other members. Genes: SAMN05660976_06773 (A0A1H8DK10)
